FMN biosynthesis in Spelaeicoccus albus

Class: Cofactor biosynthesis. Proteins placed by automatic annotation (unreviewed entries).

Sub-pathway: FMN from riboflavin (ATP route)
Step 1 of 1: riboflavin kinase (EC 2.7.1.26); FAD synthase (EC 2.7.7.2). Genes: BJY26_002105 (A0A7Z0D2R4)
  riboflavin + ATP = FMN + ADP + H(+) [RHEA:14357]
  FMN + ATP + H(+) = FAD + diphosphate [RHEA:17237]
